Organism: Arthrobotrys flagrans. Proteins placed by automatic annotation (unreviewed entries).

Sub-pathway: N-acetyl-alpha-D-glucosamine 1-phosphate from alpha-D-glucosamine 6-phosphate (route I)
Step 1 of 2: glucosamine-phosphate N-acetyltransferase (EC 2.3.1.4). Genes: DFL_004947 (A0A437A647)
  D-glucosamine 6-phosphate + acetyl-CoA = N-acetyl-D-glucosamine 6-phosphate + CoA + H(+) [RHEA:10292]
Step 2 of 2: phosphoacetylglucosamine mutase (EC 5.4.2.3). Genes: DFL_008269 (A0A436ZNJ6)
  N-acetyl-alpha-D-glucosamine 1-phosphate = N-acetyl-D-glucosamine 6-phosphate [RHEA:23804]

Sub-pathway: alpha-D-glucosamine 6-phosphate from D-fructose 6-phosphate
Step 1 of 1: glutamine--fructose-6-phosphate transaminase (isomerizing) (EC 2.6.1.16). Genes: DFL_007911 (A0A436ZXR9)
  D-fructose 6-phosphate + L-glutamine = D-glucosamine 6-phosphate + L-glutamate [RHEA:13237]

Not placed at a step:
Other members. Genes: DFL_004805 (A0A437A5Y8), DFL_001575 (A0A437A809)

Pathway: UDP-N-acetyl-alpha-D-glucosamine biosynthesis (nucleotide-sugar biosynthesis) in Arthrobotrys flagrans.
